Ligand: YBX1
Organism: Macaca mulatta

Receptors in cell-cell communication lists:
1. NOTCH3: listed by ConnectomeDB2025; inferred from the human pair; PMID 30321499